Organism: Planococcus glaciei. Proteins placed by automatic annotation (unreviewed entries).

Sub-pathway: D-alanine from L-alanine
Step 1 of 1: alanine racemase (EC 5.1.1.1). Genes: alr (HF394_09810, A0A7H8QAB1)
  L-alanine = D-alanine [RHEA:20249]

Pathway: D-alanine biosynthesis (amino-acid biosynthesis) in Planococcus glaciei.
